# Cell cycle organisation > mitosis and meiosis > sister chromatid separation > cohesin dissociation

Organism: Setaria italica
Source: MapMan bin assignment (PLAZA 5.0)

Cell cycle organisation > mitosis and meiosis > sister chromatid separation > cohesin dissociation > centromeric cohesion protection factor (SGO) (2):
- Seita.2G080300
- Seita.9G233200

Cell cycle organisation > mitosis and meiosis > sister chromatid separation > cohesin dissociation > separase (ESP1) (3):
- Seita.1G334600
- Seita.4G280700
- Seita.4G279700

Identifier: 13.3.4.4
Parent bin: Cell cycle organisation > mitosis and meiosis > sister chromatid separation
Child terms with annotated genes: Cell cycle organisation > mitosis and meiosis > sister chromatid separation > cohesin dissociation > centromeric cohesion protection factor (SGO) (2); Cell cycle organisation > mitosis and meiosis > sister chromatid separation > cohesin dissociation > separase (ESP1) (3)
